Glycolysis in Holdemanella porci

Class: Carbohydrate degradation. Proteins placed by automatic annotation (unreviewed entries).

Sub-pathway: D-glyceraldehyde 3-phosphate and glycerone phosphate from D-glucose
Step 2 of 4: glucose-6-phosphate isomerase (EC 5.3.1.9). Genes: pgi (FYJ55_09345, A0A6N7V4G4), FYJ55_02250 (A0A6N7VFG7)
  alpha-D-glucose 6-phosphate = beta-D-fructose 6-phosphate [RHEA:11816]
Step 3 of 4: diphosphate--fructose-6-phosphate 1-phosphotransferase (EC 2.7.1.90). Genes: pfp (FYJ55_09385, A0A6N7VH78)
  beta-D-fructose 6-phosphate + diphosphate = beta-D-fructose 1,6-bisphosphate + phosphate + H(+) [RHEA:13613]
Step 3 of 4: 6-phosphofructokinase (EC 2.7.1.11). Genes: pfkA (FYJ55_09070, A0A6N7VIQ6)
  beta-D-fructose 6-phosphate + ATP = beta-D-fructose 1,6-bisphosphate + ADP + H(+) [RHEA:16109]

Sub-pathway: D-glyceraldehyde 3-phosphate from glycerone phosphate
Step 1 of 1: triose-phosphate isomerase (EC 5.3.1.1). Genes: tpiA (FYJ55_08445, A0A6N7V3E0)
  D-glyceraldehyde 3-phosphate = dihydroxyacetone phosphate [RHEA:18585]

Sub-pathway: pyruvate from D-glyceraldehyde 3-phosphate
Step 2 of 5: phosphoglycerate kinase (EC 2.7.2.3). Genes: pgk (FYJ55_08450, A0A6N7V515)
  (2R)-3-phosphoglycerate + ATP = (2R)-3-phospho-glyceroyl phosphate + ADP [RHEA:14801]
Step 3 of 5: phosphoglycerate mutase (2,3-diphosphoglycerate-dependent) (EC 5.4.2.11); phosphoglycerate mutase (2,3-diphosphoglycerate-independent) (EC 5.4.2.12). Genes: FYJ55_10120 (A0A6N7V4U6)
  (2R)-2-phosphoglycerate = (2R)-3-phosphoglycerate [RHEA:15901]
Step 4 of 5: phosphopyruvate hydratase (EC 4.2.1.11). Genes: eno (FYJ55_02605, A0A6N7VHD2)
  (2R)-2-phosphoglycerate = phosphoenolpyruvate + H2O [RHEA:10164]
Step 5 of 5: pyruvate kinase (EC 2.7.1.40). Genes: pyk (FYJ55_09075, A0A6N7V4B6)
  pyruvate + ATP = phosphoenolpyruvate + ADP + H(+) [RHEA:18157]
